chlorogenic acid biosynthesis II

Organism: Catharanthus roseus
Source: CroseusCyc enzyme list, placed on PMN pathways by enzyme name (computationally predicted pathway/genome database)

Identifier: PWY-6040
Pathway class: Cinnamate Biosynthesis
Evidence in the reference record: computational

Summary (from the reference record of this pathway):
Chlorogenic acid 5-O-caffeoyl-D-quinic acid of the most widespread hydroxycinnamic acid derivatives in the plant kingdom. Their physiological roles include defense, disease resistance and role in growth regulation [PMID 2821918]. The reaction is strictly dependent on molecular oxygen and on NADPH as reducing cofactor. only one enzyme species which is responsible for the hydroxylation of the 5-O-(4-coumaric) esters of both D-quinate and shikimate. The activity of this enzyme is greatly increased by in vivo irradiation of the cells with blue/uv light. Biosynthesis of the predominant caffeic acid conjugates in carrot Daucus carota cells occurs via the corresponding 4-coumaric acid esters. Thus, in this system, 5-O-(4-coumaroyl)-D-quinate can be seen as the final intermediate in the chlorogenic acid pathway.

Reaction steps:
1. L-quinate + (E)-4-coumaroyl-CoA => trans-5-O-(4-coumaroyl)-D-quinate + coenzyme A (EC 2.3.1.133; RXN-2601)
   enzyme: hydroxycinnamoyl-CoA quinate hydroxycinnamoyltransferase, encoded by CRO_118360, CRO_118361
2. H+ + trans-5-O-(4-coumaroyl)-D-quinate + dioxygen + NADPH => chlorogenate + H2O + NADP+ (EC 1.14.13.36; 1.14.13.36-RXN)
   enzyme: trans-5-O-(4-coumaroyl)-D-quinate,NADPH:oxygen oxidoreductase (3-hydroxylating), encoded by CRO_131201, CRO_124983, CRO_137323, CRO_141143, CRO_106659
3. shikimate + (E)-4-coumaroyl-CoA => 4-coumaroylshikimate + coenzyme A (EC 2.3.1.133; 2.3.1.133-RXN)
   enzyme: shikimate O-hydroxycinnamoyltransferase, encoded by CRO_110321, CRO_135012, CRO_133779, CRO_140205, CRO_131750
4. 4-coumaroylshikimate + NADPH + dioxygen + H+ => 5-O-caffeoylshikimate + NADP+ + H2O (EC 1.14.13.36; RXN-2581)
   enzyme: p-coumaroyl ester 3'-hydroxylase, encoded by CRO_124983, CRO_106659

Genes (12): CRO_118360, CRO_118361, CRO_131201, CRO_124983, CRO_137323, CRO_141143, CRO_106659, CRO_110321, CRO_135012, CRO_133779, CRO_140205, CRO_131750
